LPS O-antigen biosynthesis in Vreelandella glaciei

Class: Bacterial outer membrane biogenesis. Proteins placed by automatic annotation (unreviewed entries).

Member: dTDP-4-dehydrorhamnose reductase (EC 1.1.1.133). Genes: rfbD (HZS80_12060, A0A7Z0LTT8)
  dTDP-beta-L-rhamnose + NADP(+) = dTDP-4-dehydro-beta-L-rhamnose + NADPH + H(+) [RHEA:21796]
